Target: Cntn1
Organism: Rattus norvegicus (translated from human by orthology)
Evidence: text mining, prediction, high-throughput screens or automatic expansion of pathway diagrams; not curated as such by hand
Identifier: Q63198
Protein name: Contactin-1

Text-mined or predicted regulation:
Transcription factors without a cited paper, each regulates transcription of Cntn1: A0A8I5ZMQ8, Esr1, Foxa1, Gata2, Gata3, Mitf, Tal1, Tp53 [PAZAR, DoRothEA confidence D]; A0A8I6AKC1, A6HC66, A6HID6, Arnt, Gtf2b, Pdx1, Sox11 [ReMap, DoRothEA confidence D]; Egr1, Jun, Nfkb1, Sp3, Tfap2a [RegNetwork, TRED, DoRothEA confidence D]